L-proline degradation

Organism: Camptotheca acuminata
Source: CacuminataCyc enzyme list, placed on PMN pathways by enzyme name (computationally predicted pathway/genome database)

Reaction steps:
1. an electron-transfer quinone + L-proline [in] => an electron-transfer quinol + H+ [in] + (S)-1-pyrroline-5-carboxylate [in] (EC 1.5.5.2; RXN-14903; location: inner membrane (sensu Gram-negative Bacteria))
   enzyme: proline dehydrogenase, encoded by CACGENE25265
2. H+ + H2O + (S)-1-pyrroline-5-carboxylate <=> L-glutamate 5-semialdehyde (SPONTPRO-RXN; spontaneous)
3. L-glutamate 5-semialdehyde + H2O + NAD+ => L-glutamate + NADH + 2 H+ (EC 1.2.1.88; RXN-14116)
   no enzyme is linked to this step in the database

Genes (1): CACGENE25265

Identifier: PROUT-PWY
Synonyms: L-proline utilization
Pathway class: L-proline Degradation
Evidence in the reference record: experimental

Summary (from the reference record of this pathway):
Like in other organisms, proline degradation in plants is catalyzed by sequential actions of two enzymes, proline dehydrogenase 1 and 1-pyrroline-5-carboxylate dehydrogenase. The cofactor of the former is unknown, whereas 1-pyrroline-5-carboxylate dehydrogenase uses both NAD+ and NADP+ as a cofactor, with a preference for NAD+. Both enzymes are localized in the mitochondria [PMID 12223682].
